PHAs Metabolism in Salinihabitans flavidus DSM 27842
Subsystem of EMBL GEMs Salinihabitans flavidus DSM 27842, a genome-scale metabolic model of Salinihabitans flavidus DSM 27842. It holds 24 reactions and 2 genes.
The model file names no subsystems; reactions are grouped by the subsystem or pathway that their identifiers have in BiGG, VMH, KEGG or MetaCyc, so a group may be only a fragment of its pathway.

1. 3 Hydroxyacyl ACPCoA Transacylase
   (R)-3-Hydroxydecanoyl-[acyl-carrier protein] + CoA <-> Acyl carrier protein + (R)-Hydroxydecanoyl-CoA  (cytosol)

2. 3 Hydroxyacyl ACPCoA Transacylase
   (R)-3-Hydroxydodecanoyl-[acyl-carrier protein] + CoA <-> Acyl carrier protein + (R)-3-Hydroxydodecanoyl-CoA  (cytosol)

3. 3 Hydroxyacyl ACPCoA Transacylase
   (R)-3-Hydroxytetradecanoyl-[acyl-carrier protein] + CoA <-> Acyl carrier protein + (R)-3-hydroxytetradecanoyl-coa  (cytosol)

4. 3 Hydroxyacyl ACPCoA Transacylase
   (R)-3-Hydroxyhexanoyl-[acyl-carrier protein] + CoA <-> Acyl carrier protein + (R)-Hydroxyhexanoyl-CoA  (cytosol)

5. 3 Hydroxyacyl ACPCoA Transacylase
   (R)-3-Hydroxyoctanoyl-[acyl-carrier protein] + CoA <-> Acyl carrier protein + (R)-Hydroxyoctanoyl-CoA  (cytosol)

6. PHAPC80
   (R)-Hydroxyoctanoyl-CoA + Medium-chain length Polyhydroxyalkanoate growing. -> CoA + C8:0-Medium-chain length Polyhydroxyalkanoate.  (cytosol)
   Genes: WP_093117494.1

7. DPHAPC80
   CoA + C8:0-Medium-chain length Polyhydroxyalkanoate. -> (R)-Hydroxyoctanoyl-CoA + Medium-chain length Polyhydroxyalkanoate growing.  (cytosol)

8. 3R  3 Hydroxyacyl CoANADP oxidoreductase, EC 1.1.1.36
   3-Oxooctanoyl-CoA + H+ + NADPH <-> NADP+ + (R)-Hydroxyoctanoyl-CoA  (cytosol)
   Genes: WP_093116852.1

9. PHAPC100
   (R)-Hydroxydecanoyl-CoA + Medium-chain length Polyhydroxyalkanoate growing. -> CoA + C10:0-Medium-chain length Polyhydroxyalkanoate.  (cytosol)
   Genes: WP_093117494.1

10. DPHAPC100
   CoA + C10:0-Medium-chain length Polyhydroxyalkanoate. -> (R)-Hydroxydecanoyl-CoA + Medium-chain length Polyhydroxyalkanoate growing.  (cytosol)

11. 3R  3 Hydroxyacyl CoANADP oxidoreductase, EC 1.1.1.36
   3-Oxodecanoyl-CoA + H+ + NADPH <-> NADP+ + (R)-Hydroxydecanoyl-CoA  (cytosol)
   Genes: WP_093116852.1

12. PHAPC120
   (R)-3-Hydroxydodecanoyl-CoA + Medium-chain length Polyhydroxyalkanoate growing. -> CoA + C12:0-Medium-chain length Polyhydroxyalkanoate.  (cytosol)
   Genes: WP_093117494.1

13. DPHAPC120
   CoA + C12:0-Medium-chain length Polyhydroxyalkanoate. -> (R)-3-Hydroxydodecanoyl-CoA + Medium-chain length Polyhydroxyalkanoate growing.  (cytosol)

14. R  Hydroxyacyl CoANADP oxidoreductase
   3-Oxododecanoyl-CoA + H+ + NADPH <-> NADP+ + (R)-3-Hydroxydodecanoyl-CoA  (cytosol)
   Genes: WP_093116852.1

15. PHAPC121
   (R)-Hydroxydodecanoyl-5-en-CoA + Medium-chain length Polyhydroxyalkanoate growing. -> CoA + C12:1-Medium-chain length Polyhydroxyalkanoate.  (cytosol)
   Genes: WP_093117494.1

16. DPHAPC121
   CoA + C12:1-Medium-chain length Polyhydroxyalkanoate. -> (R)-Hydroxydodecanoyl-5-en-CoA + Medium-chain length Polyhydroxyalkanoate growing.  (cytosol)

17. PHAPC140
   (R)-3-hydroxytetradecanoyl-coa + Medium-chain length Polyhydroxyalkanoate growing. -> CoA + C14:0-Medium-chain length Polyhydroxyalkanoate.  (cytosol)
   Genes: WP_093117494.1

18. DPHAPC140
   CoA + C14:0-Medium-chain length Polyhydroxyalkanoate. -> (R)-3-hydroxytetradecanoyl-coa + Medium-chain length Polyhydroxyalkanoate growing.  (cytosol)

19. 3R  3 Hydroxyacyl CoANADP oxidoreductase, EC 1.1.1.36
   3-Oxotetradecanoyl-CoA + H+ + NADPH <-> NADP+ + (R)-3-hydroxytetradecanoyl-coa  (cytosol)
   Genes: WP_093116852.1

20. PHAPC141
   (R)-3-hydroxy-cis-myristol-7-eoyl-CoA + Medium-chain length Polyhydroxyalkanoate growing. -> CoA + C14:1-Medium-chain length Polyhydroxyalkanoate.  (cytosol)
   Genes: WP_093117494.1

21. DPHAPC141
   CoA + C14:1-Medium-chain length Polyhydroxyalkanoate. -> (R)-3-hydroxy-cis-myristol-7-eoyl-CoA + Medium-chain length Polyhydroxyalkanoate growing.  (cytosol)

22. PHAPC60
   (R)-Hydroxyhexanoyl-CoA + Medium-chain length Polyhydroxyalkanoate growing. -> CoA + C6:0-Medium-chain length Polyhydroxyalkanoate  (cytosol)
   Genes: WP_093117494.1

23. DPHAPC60
   CoA + C6:0-Medium-chain length Polyhydroxyalkanoate -> (R)-Hydroxyhexanoyl-CoA + Medium-chain length Polyhydroxyalkanoate growing.  (cytosol)

24. 3R  3 Hydroxyacyl CoANADP oxidoreductase, EC 1.1.1.36
   3-Oxohexanoyl-CoA + H+ + NADPH <-> NADP+ + (R)-Hydroxyhexanoyl-CoA  (cytosol)
   Genes: WP_093116852.1

Genes: WP_093117494.1, WP_093116852.1